# Cell cycle organisation > organellar DNA replication > single-stranded DNA (ssDNA) maintenance

Organism: Panicum hallii
Source: MapMan bin assignment (PLAZA 5.0)

Cell cycle organisation > organellar DNA replication > single-stranded DNA (ssDNA) maintenance > ssDNA-binding protein (SSB) (3):
Pahal.5G139800 Pahal.3G216900 Pahal.5G229700

Cell cycle organisation > organellar DNA replication > single-stranded DNA (ssDNA) maintenance > ssDNA-binding protein (OSB) (3):
- Pahal.5G020500
- Pahal.9G160200
- Pahal.9G166600

Identifier: 13.5.5
Parent bin: Cell cycle organisation > organellar DNA replication
Child terms with annotated genes: Cell cycle organisation > organellar DNA replication > single-stranded DNA (ssDNA) maintenance > ssDNA-binding protein (SSB) (3); Cell cycle organisation > organellar DNA replication > single-stranded DNA (ssDNA) maintenance > ssDNA-binding protein (OSB) (3)
